Nitrate reduction (assimilation) in Rhabdobacter roseus

Class: Nitrogen metabolism. Proteins placed by automatic annotation (unreviewed entries).

Other members. Genes: HNQ92_000811 (A0A840TRP1)
